Organism: Chlamydomonas reinhardtii
Source: MapMan bin assignment (PLAZA 5.0)

Genes assigned to this bin (1):
- CHLRE_12g537200v5 (uncharacterized protein)

MapMan bin: Cellular respiration > tricarboxylic acid cycle > 2-oxoglutarate dehydrogenase complex > component E1
Identifier: 2.3.4.1
Parent bin: Cellular respiration > tricarboxylic acid cycle > 2-oxoglutarate dehydrogenase complex
